panAsp_v2 (panAsp-GEM): Valine, leucine and isoleucine degradation
Organism: Aspergillus oryzae
12 reactions and 10 genes.

1. (S)-3-hydroxy-3-methylglutaryl-CoA acetoacetate-lyase (acetyl-CoA-forming), EC 4.1.3.4
   (S)-3-hydroxy-3-methylglutaryl-CoA ⇌ acetyl-CoA + acetoacetate  (cytoplasm)
   Genes: cluster_6433
   Note: Added from OtherAsp via addRxnsAndMets()

2. 3-hydroxy-2-methylpropanoate:NAD+ oxidoreductase, EC 1.1.1.31
   NAD(+) + (S)-3-Hydroxyisobutyrate ⇌ NADH + (S)-Methylmalonate semialdehyde  (cytoplasm)
   Genes: cluster_9552
   Note: Added from OtherAsp via addRxnsAndMets()

3. (S)-Methylmalonate semialdehyde:oxygen oxidoreductase, EC 1.2.3.1
   H2O + oxygen + (S)-Methylmalonate semialdehyde → hydrogen peroxide + Methylmalonate  (cytoplasm)
   Genes: cluster_1078
   Note: Added from OtherAsp via addRxnsAndMets()

4. methylmalonate:CoA ligase (AMP-forming), EC 6.2.1.-
   ATP + CoA + Methylmalonate ⇌ AMP + diphosphate + (R)-Methylmalonyl-CoA  (cytoplasm)
   Genes: cluster_1 or cluster_1624 or cluster_6473
   Note: Added from OtherAsp via addRxnsAndMets()

5. 2-methylpropanoyl-CoA:(acceptor) 2,3-oxidoreductase, EC 1.3.8.1, 1.3.8.5, 1.3.8.7, 1.3.99.-
   Acceptor + isobutyryl-CoA ⇌ Reduced acceptor + 2-Methylprop-2-enoyl-CoA  (peroxisome)
   Genes: cluster_9478
   Note: Added from OtherAsp via addRxnsAndMets()

6. (S)-2-methylbutanoyl-CoA:acceptor 2,3-oxidoreductase, EC 1.3.8.1, 1.3.8.5, 1.3.8.7
   Acceptor + (S)-2-Methylbutanoyl-CoA ⇌ Reduced acceptor + 2-methylcrotonoyl-CoA  (peroxisome)
   Genes: cluster_9478
   Note: Added from OtherAsp via addRxnsAndMets()

7. 3-methylbutanoyl-CoA:electron-transfer flavoprotein 2,3-oxidoreductase, EC 1.3.8.4, 1.3.8.7
   FAD + 3-isovaleryl-CoA ⇌ FADH2 + 3-Methylcrotonyl-CoA  (peroxisome)
   Genes: cluster_9478
   Note: Added from OtherAsp via addRxnsAndMets()

8. enzyme N6-(dihydrolipoyl)lysine:NAD+ oxidoreductase, EC 1.8.1.4
   NAD(+) + Enzyme N6-(dihydrolipoyl)lysine ⇌ NADH + Enzyme N6-(lipoyl)lysine  (mitochondrion)
   Genes: cluster_8393
   Note: Added from OtherAsp via addRxnsAndMets()

9. L-Leucine:2-oxoglutarate aminotransferase, EC 2.6.1.6, 2.6.1.42, 2.6.1.67
   2-oxoglutarate + L-leucine ⇌ L-glutamate + 4-Methyl-2-oxopentanoate  (peroxisome)
   Genes: cluster_11166
   Note: Added from OtherAsp via addRxnsAndMets()

10. L-Valine:2-oxoglutarate aminotransferase, EC 2.6.1.6, 2.6.1.42
   2-oxoglutarate + L-valine ⇌ L-glutamate + (R)-3-methyl-2-oxobutanoate  (peroxisome)
   Genes: cluster_11166
   Note: Added from OtherAsp via addRxnsAndMets()

11. L-Isoleucine:2-oxoglutarate aminotransferase, EC 2.6.1.42
   2-oxoglutarate + L-isoleucine ⇌ L-glutamate + (S)-3-Methyl-2-oxopentanoic acid  (peroxisome)
   Genes: cluster_11166
   Note: Added from OtherAsp via addRxnsAndMets()

12. Acetoacetate:CoA ligase (AMP-forming), EC 6.2.1.16
   ATP + CoA + acetoacetate ⇌ diphosphate + acetoacetyl-CoA + AMP  (peroxisome)
   Genes: cluster_10370
   Note: Added from OtherAsp via addRxnsAndMets()

Genes: cluster_6433, cluster_1, cluster_1624, cluster_6473, cluster_1078, cluster_9552, cluster_9478, cluster_8393, cluster_11166, cluster_10370